Organism: Candidatus Enterovibrio altilux. Proteins placed by automatic annotation (unreviewed entries).

Sub-pathway: 7,8-dihydroneopterin triphosphate from GTP
Step 1 of 1: GTP cyclohydrolase I (EC 3.5.4.16). Genes: folE (BTN50_1997, A0A291BBM4)
  GTP + H2O = 7,8-dihydroneopterin 3'-triphosphate + formate + H(+) [RHEA:17473]

Pathway: 7,8-dihydroneopterin triphosphate biosynthesis (cofactor biosynthesis) in Candidatus Enterovibrio altilux.
